Isopentenyl diphosphate biosynthesis via DXP pathway in Klebsiella indica

Class: Isoprenoid biosynthesis. Proteins placed by automatic annotation (unreviewed entries).

Sub-pathway: isopentenyl diphosphate from 1-deoxy-D-xylulose 5-phosphate
Step 1 of 6: 1-deoxy-D-xylulose-5-phosphate reductoisomerase (EC 1.1.1.267). Genes: ispC (FE839_17345, A0A5R9LFK3)
  2-C-methyl-D-erythritol 4-phosphate + NADP(+) = 1-deoxy-D-xylulose 5-phosphate + NADPH + H(+) [RHEA:13717]
Step 2 of 6: 2-C-methyl-D-erythritol 4-phosphate cytidylyltransferase (EC 2.7.7.60). Genes: ispD (FE839_05645, A0A5R9LLX0)
  2-C-methyl-D-erythritol 4-phosphate + CTP + H(+) = 4-CDP-2-C-methyl-D-erythritol + diphosphate [RHEA:13429]
Step 3 of 6: 4-(cytidine 5'-diphospho)-2-C-methyl-D-erythritol kinase (EC 2.7.1.148). Genes: ispE (FE839_08115, A0A5R9LK07)
  4-CDP-2-C-methyl-D-erythritol + ATP = 4-CDP-2-C-methyl-D-erythritol 2-phosphate + ADP + H(+) [RHEA:18437]
Step 4 of 6: 2-C-methyl-D-erythritol 2,4-cyclodiphosphate synthase (EC 4.6.1.12). Genes: ispF (FE839_05640, A0A5R9LLV9)
  4-CDP-2-C-methyl-D-erythritol 2-phosphate = 2-C-methyl-D-erythritol 2,4-cyclic diphosphate + CMP [RHEA:23864]
Step 5 of 6: (E)-4-hydroxy-3-methylbut-2-enyl-diphosphate synthase (flavodoxin) (EC 1.17.7.3). Genes: ispG (FE839_12110, A0A5R9LHM8)
  (2E)-4-hydroxy-3-methylbut-2-enyl diphosphate + oxidized [flavodoxin] + H2O + 2 H(+) = 2-C-methyl-D-erythritol 2,4-cyclic diphosphate + reduced [flavodoxin] [RHEA:43604]
Step 6 of 6: 4-hydroxy-3-methylbut-2-enyl diphosphate reductase (EC 1.17.7.4). Genes: ispH (FE839_16595, A0A5R9LEE6)
  isopentenyl diphosphate + 2 oxidized [2Fe-2S]-[ferredoxin] + H2O = (2E)-4-hydroxy-3-methylbut-2-enyl diphosphate + 2 reduced [2Fe-2S]-[ferredoxin] + 2 H(+) [RHEA:24488]
  dimethylallyl diphosphate + 2 oxidized [2Fe-2S]-[ferredoxin] + H2O = (2E)-4-hydroxy-3-methylbut-2-enyl diphosphate + 2 reduced [2Fe-2S]-[ferredoxin] + 2 H(+) [RHEA:24825]
